UDP-alpha-D-glucuronate biosynthesis in Pseudofrankia asymbiotica

Class: Nucleotide-sugar biosynthesis. Proteins placed by automatic annotation (unreviewed entries).

Sub-pathway: UDP-alpha-D-glucuronate from UDP-alpha-D-glucose
Step 1 of 1: UDP-glucose 6-dehydrogenase (EC 1.1.1.22). Genes: BL253_23855 (A0A1V2I8A2), BL253_06050 (A0A1V2IH56)
  UDP-alpha-D-glucose + 2 NAD(+) + H2O = UDP-alpha-D-glucuronate + 2 NADH + 3 H(+) [RHEA:23596]
